L-cysteine biosynthesis in Spirilliplanes yamanashiensis

Class: Amino-acid biosynthesis. Proteins placed by automatic annotation (unreviewed entries).

Sub-pathway: L-cysteine from L-homocysteine and L-serine
Step 1 of 2: cystathionine beta-synthase (EC 4.2.1.22). Genes: Sya03_36680 (A0A8J4DJX9)
  L-homocysteine + L-serine = L,L-cystathionine + H2O [RHEA:10112]
